A KEGG organism pathway
Organism: Lacipirellula limnantheis (Prokaryotes > Bacteria > Planctomycetota > Lacipirellula)
Genes are placed on KEGG's reference pathway by orthology. The organism may not use every step.

Genes:
- xpsE_3 (I41_18270): Type II secretion system protein E [K02454; EC 7.4.2.8]
- epsF_2 (I41_18290): general secretion pathway protein F [K02455]
- epsF_6 (I41_44270): general secretion pathway protein F [K02455]
- epsG (I41_18300): general secretion pathway protein G [K02456]
- I41_18310: general secretion pathway protein H [K02457]
- I41_18320: general secretion pathway protein I [K02458]
- I41_31160: preprotein translocase subunit SecA [K03070; EC 7.4.2.8]
- I41_40700: preprotein translocase subunit SecA [K03070; EC 7.4.2.8]
- secY (I41_54410): preprotein translocase subunit SecY [K03076]
- ffh (I41_17340): Signal recognition particle protein [K03106; EC 3.6.5.4]
- ftsY (I41_31840): fused signal recognition particle receptor [K03110]
- I41_50110: sec-independent protein translocase protein TatA [K03116]
- I41_50120: sec-independent protein translocase protein TatB [K03117]
- tatC2 (I41_35510): sec-independent protein translocase protein TatC [K03118]
- I41_41860: preprotein translocase subunit YajC [K03210]
- yidC (I41_21240): YidC/Oxa1 family membrane protein insertase [K03217]
- hlyD (I41_39190): membrane fusion protein, hemolysin D [K11003]

The pathway described above: Bacterial secretion system - Lacipirellula limnantheis
KEGG pathway llh03070
Class: Environmental Information Processing > Membrane transport
